A KEGG organism pathway
Organism: Amycolatopsis methanolica (Prokaryotes > Bacteria > Actinomycetota > Amycolatopsis)
The steps and any description are KEGG's general ones. This genome's genes are matched to them by orthology.

Genes:
  AMETH_1776: ribonuclease, Rne/Rng family [K08300; EC 3.1.26.12]
  eno (AMETH_5941): phosphopyruvate hydratase,enolase [K01689; EC 4.2.1.11]
  pnp (AMETH_2464): polyribonucleotide nucleotidyltransferase [K00962; EC 2.7.7.8]
  recQ (AMETH_2707): Helicase [K03654; EC 5.6.2.4]
  recQ (AMETH_1782): ATP-dependent DNA helicase RecQ [K03654; EC 5.6.2.4]
  recQ (AMETH_5640): ATP-dependent DNA helicase, RecQ family [K03654; EC 5.6.2.4]
  rho (AMETH_1341): transcription termination factor Rho [K03628]
  AMETH_2483: beta-lactamase domain protein [K12574; EC 3.1.-.-]
  pfk (AMETH_4515): phosphofructokinase [K00850; EC 2.7.1.11]
  dnaK (AMETH_6786): chaperone DnaK [K04043]
  AMETH_0268: hypothetical protein [K04043]
  groE (AMETH_0728): 60 kDa chaperonin [K04077; EC 5.6.1.7]
  groE (AMETH_2375): chaperonin GroEL [K04077; EC 5.6.1.7]
  groE (AMETH_4319): chaperonin GroEL [K04077; EC 5.6.1.7]
  groE (AMETH_6422): chaperonin GroEL [K04077; EC 5.6.1.7]
  ppk (AMETH_1530): polyphosphate kinase [K00937; EC 2.7.4.1]
  pvdS1 (AMETH_3056): regulatory protein [K22468; EC 2.7.4.34]
  pcnB (AMETH_7054): polynucleotide adenylyltransferase/metal dependent phosphohydrolase [K00970; EC 2.7.7.19]

This pathway is RNA degradation - Amycolatopsis methanolica.
KEGG pathway amq03018
Class: Genetic Information Processing > Folding, sorting and degradation
